L-proline degradation into L-glutamate in Verminephrobacter eiseniae EF01-2

Class: Amino-acid degradation. Proteins placed by automatic annotation (unreviewed entries).

Sub-pathway: L-glutamate from L-proline
Step 2 of 2: L-glutamate gamma-semialdehyde dehydrogenase (EC 1.2.1.88). Genes: Veis_4685 (A1WRX5)
  L-glutamate 5-semialdehyde + NAD(+) + H2O = L-glutamate + NADH + 2 H(+) [RHEA:30235]
Step 2 of 2: L-glutamate gamma-semialdehyde dehydrogenase (EC 1.2.1.88); proline dehydrogenase (EC 1.5.5.2). Genes: Veis_4442 (A1WR88)
  L-glutamate 5-semialdehyde + NAD(+) + H2O = L-glutamate + NADH + 2 H(+) [RHEA:30235]
  L-proline + a quinone = (S)-1-pyrroline-5-carboxylate + a quinol + H(+) [RHEA:23784]
